One subsystem of EMBL GEMs Spirochaeta cellobiosiphila DSM 17781, a genome-scale metabolic model of Spirochaeta cellobiosiphila DSM 17781: 5 reactions and 2 genes.
The model file names no subsystems; reactions are grouped by the subsystem or pathway that their identifiers have in BiGG, VMH, KEGG or MetaCyc, so a group may be only a fragment of its pathway.

1. 6-phospho-beta-galactosidase
   H2O + Lactose-6-phosphate -> D-Glucose + D-Galactose 6-phosphate  (cytosol)
   Genes: WP_028974128.1

2. Galactose-6-phosphate isomerase
   D-Galactose 6-phosphate <-> D-Tagatose 6-phosphate  (cytosol)

3. Raffinose galactohydrolase, EC 3.2.1.22
   H2O + Raffinose -> D-Galactose + Sucrose  (cytosol)
   Genes: WP_028975145.1

4. Beta-glucuronidase (tryptophanyl)
   H2O + Tryptophanyl-beta-D-glucuronide -> D-Glucuronate + H+ + L-Tryptophan  (cytosol)

5. Glucuronosyltransferase (tryptophanyl)
   L-Tryptophan + UDP-D-glucuronate <-> UDP + Tryptophanyl-beta-D-glucuronide  (cytosol)

Genes: WP_028974128.1, WP_028975145.1

Subsystem: Galactose metabolism